Organism: Actinomadura rudentiformis. Proteins placed by automatic annotation (unreviewed entries).

Sub-pathway: 4-amino-2-methyl-5-diphosphomethylpyrimidine from 5-amino-1-(5-phospho-D-ribosyl)imidazole
Step 2 of 3: hydroxymethylpyrimidine kinase (EC 2.7.1.49); phosphooxymethylpyrimidine kinase (EC 2.7.4.7). Genes: thiD (F8566_49185, A0A6H9YDH5)
  4-amino-5-hydroxymethyl-2-methylpyrimidine + ATP = 4-amino-2-methyl-5-(phosphooxymethyl)pyrimidine + ADP + H(+) [RHEA:23096]
  4-amino-2-methyl-5-(phosphooxymethyl)pyrimidine + ATP = 4-amino-2-methyl-5-(diphosphooxymethyl)pyrimidine + ADP [RHEA:19893]

Sub-pathway: thiamine phosphate from 4-amino-2-methyl-5-diphosphomethylpyrimidine and 4-methyl-5-(2-phosphoethyl)-thiazole
Step 1 of 1: thiamine phosphate synthase (EC 2.5.1.3). Genes: thiE (F8566_36120, A0A6H9YC72)
  4-methyl-5-(2-phosphooxyethyl)-thiazole + 4-amino-2-methyl-5-(diphosphooxymethyl)pyrimidine + H(+) = thiamine phosphate + diphosphate [RHEA:22328]
  2-[(2R,5Z)-2-carboxy-4-methylthiazol-5(2H)-ylidene]ethyl phosphate + 4-amino-2-methyl-5-(diphosphooxymethyl)pyrimidine + 2 H(+) = thiamine phosphate + CO2 + diphosphate [RHEA:47844]
  2-(2-carboxy-4-methylthiazol-5-yl)ethyl phosphate + 4-amino-2-methyl-5-(diphosphooxymethyl)pyrimidine + 2 H(+) = thiamine phosphate + CO2 + diphosphate [RHEA:47848]

Sub-pathway: thiamine diphosphate from thiamine phosphate
Step 1 of 1: thiamine-phosphate kinase (EC 2.7.4.16). Genes: thiL (F8566_38885, A0A6H9YBF8)
  thiamine phosphate + ATP = thiamine diphosphate + ADP [RHEA:15913]

Not placed at a step:
Member: glycine oxidase (EC 1.4.3.19). Genes: thiO (F8566_36105, A0A6H9YPZ7)
  glycine + O2 + H2O = glyoxylate + H2O2 + NH4(+) [RHEA:11532]
Member: tRNA uracil 4-sulfurtransferase (EC 2.8.1.4). Genes: thiI (F8566_36030, A0A6H9YCQ7)
  [ThiI sulfur-carrier protein]-S-sulfanyl-L-cysteine + a uridine in tRNA + 2 reduced [2Fe-2S]-[ferredoxin] + ATP + H(+) = [ThiI sulfur-carrier protein]-L-cysteine + a 4-thiouridine in tRNA + 2 oxidized [2Fe-2S]-[ferredoxin] + AMP + diphosphate [RHEA:24176]
  [ThiS sulfur-carrier protein]-C-terminal Gly-Gly-AMP + S-sulfanyl-L-cysteinyl-[cysteine desulfurase] + AH2 = [ThiS sulfur-carrier protein]-C-terminal-Gly-aminoethanethioate + L-cysteinyl-[cysteine desulfurase] + A + AMP + 2 H(+) [RHEA:43340]
Member: phosphomethylpyrimidine synthase (EC 4.1.99.17). Genes: thiC (F8566_48000, A0A6H9YIH8)
  5-amino-1-(5-phospho-beta-D-ribosyl)imidazole + S-adenosyl-L-methionine = 4-amino-2-methyl-5-(phosphooxymethyl)pyrimidine + CO + 5'-deoxyadenosine + formate + L-methionine + 3 H(+) [RHEA:24840]
Member: thiazole synthase (EC 2.8.1.10). Genes: thiG (F8566_36095, A0A6H9YRP8)
  [ThiS sulfur-carrier protein]-C-terminal-Gly-aminoethanethioate + 2-iminoacetate + 1-deoxy-D-xylulose 5-phosphate = [ThiS sulfur-carrier protein]-C-terminal Gly-Gly + 2-[(2R,5Z)-2-carboxy-4-methylthiazol-5(2H)-ylidene]ethyl phosphate + 2 H2O + H(+) [RHEA:26297]

Pathway: thiamine diphosphate biosynthesis (cofactor biosynthesis) in Actinomadura rudentiformis.
